Vesicle trafficking > post-Golgi trafficking > target membrane fusion > membrane fusion complexes > Qb-type SNARE components
Vanilla planifolia, MapMan bin assignment (PLAZA 5.0)

Identifier: 22.3.5.1.2
Parent bin: Vesicle trafficking > post-Golgi trafficking > target membrane fusion > membrane fusion complexes
Child terms with annotated genes: Vesicle trafficking > post-Golgi trafficking > target membrane fusion > membrane fusion complexes > Qb-type SNARE components > VTI-group component (3); Vesicle trafficking > post-Golgi trafficking > target membrane fusion > membrane fusion complexes > Qb-type SNARE components > membrin-group component (1); Vesicle trafficking > post-Golgi trafficking > target membrane fusion > membrane fusion complexes > Qb-type SNARE components > GOS-group component (2); Vesicle trafficking > post-Golgi trafficking > target membrane fusion > membrane fusion complexes > Qb-type SNARE components > NPSN-group component (5); Vesicle trafficking > post-Golgi trafficking > target membrane fusion > membrane fusion complexes > Qb-type SNARE components > Sec20-group component (1)

Vesicle trafficking > post-Golgi trafficking > target membrane fusion > membrane fusion complexes > Qb-type SNARE components > VTI-group component (3):
- HPP92_006479
- HPP92_011459
- HPP92_011464

Vesicle trafficking > post-Golgi trafficking > target membrane fusion > membrane fusion complexes > Qb-type SNARE components > membrin-group component (1):
- HPP92_027259

Vesicle trafficking > post-Golgi trafficking > target membrane fusion > membrane fusion complexes > Qb-type SNARE components > GOS-group component (2):
HPP92_008916, HPP92_028204

Vesicle trafficking > post-Golgi trafficking > target membrane fusion > membrane fusion complexes > Qb-type SNARE components > NPSN-group component (5):
- HPP92_010871
- HPP92_017031
- HPP92_016966
- HPP92_025886
- HPP92_025659

Vesicle trafficking > post-Golgi trafficking > target membrane fusion > membrane fusion complexes > Qb-type SNARE components > Sec20-group component (1):
HPP92_021768
